L-phenylalanine biosynthesis in Hallella mizrahii

Class: Amino-acid biosynthesis. Proteins placed by automatic annotation (unreviewed entries).

Sub-pathway: phenylpyruvate from prephenate
Step 1 of 1: prephenate dehydratase (EC 4.2.1.51). Genes: FYJ73_11680 (A0A7K0KHD3)
  prephenate + H(+) = 3-phenylpyruvate + CO2 + H2O [RHEA:21648]
